Organism: Lotus japonicus
Source: MapMan bin assignment (PLAZA 5.0)

Genes assigned to this bin (1):
- Lj4g0009995

MapMan bin: Carbohydrate metabolism > starch metabolism > biosynthesis > starch synthase activities > starch synthase (SSIV)
Identifier: 3.2.2.4.4
Parent bin: Carbohydrate metabolism > starch metabolism > biosynthesis > starch synthase activities
